A KEGG organism pathway
Organism: Tepidanaerobacter acetatoxydans Re1 (Prokaryotes > Bacteria > Clostridia > Tepidanaerobacter)
Derived from the reference map by orthology, which does not show that the pathway is active here.
Only part of this genome's gene assignments is listed here.

Genes:
  pnpA (TepiRe1_1387): polynucleotide phosphorylase (PNPase) [K00962; EC 2.7.7.8]
  ruvC (TepiRe1_1282): component of RuvABC resolvasome, endonuclease [K01159; EC 3.1.21.10]
  TepiRe1_1130: DnaB domain protein helicase domain protein [K02314; EC 5.6.2.3]
  dnaB (TepiRe1_2820): replicative DNA helicase [K02314; EC 5.6.2.3]
  TepiRe1_1220: DNA primase [K02316; EC 2.7.7.101]
  polA (TepiRe1_1736): DNA polymerase I [K02335; EC 2.7.7.7]
  dnaE (TepiRe1_0768): DNA polymerase III subunit alpha [K02337; EC 2.7.7.7]
  TepiRe1_0002: DNA polymerase III subunit beta [K02338; EC 2.7.7.7]
  TepiRe1_1186: DNA polymerase III, delta subunit [K02340; EC 2.7.7.7]
  TepiRe1_0013: DNA polymerase III gamma/tau subunits [K02341; EC 2.7.7.7]
  dnaX (TepiRe1_2512): DNA polymerase III subunit gamma/tau [K02343; EC 2.7.7.7]
  topB (TepiRe1_2694): DNA topoisomerase III [K03169; EC 5.6.2.1]
  ruvA (TepiRe1_1283): holliday junction DNA helicase RuvA [K03550]
  ruvB (TepiRe1_1284): Holliday junction DNA helicase, ATP-dependent component [K03551; EC 5.6.2.4]
  recA (TepiRe1_1403): recombination protein RecA [K03553]
  TepiRe1_1821: Helicase, RecD/TraA family [K03581; EC 3.1.11.5]
  recO (TepiRe1_1215): DNA repair protein RecO (recombination protein O) [K03584]
  recF (TepiRe1_0004): DNA replication and repair protein RecF [K03629]
  recQ (TepiRe1_2697): putative ATP-dependent DNA helicase RecQ [K03654; EC 5.6.2.4]
  TepiRe1_1568: ATP-dependent DNA helicase RecG [K03655; EC 5.6.2.4]
  pcrA (TepiRe1_0668): ATP-dependent DNA helicase PcrA [K03657; EC 5.6.2.4]
  polC (TepiRe1_1376): DNA polymerase III PolC-type [K03763; EC 2.7.7.7]
  TepiRe1_1581: Primosomal protein N [K04066; EC 5.6.2.4]
  recR (TepiRe1_2510): recombination protein RecR [K06187]
  TepiRe1_1554: single-stranded-DNA-specific exonuclease [K07462; EC 3.1.-.-]

This pathway is Homologous recombination - Tepidanaerobacter acetatoxydans Re1.
KEGG pathway tae03440
Class: Genetic Information Processing > Replication and repair

Homologous recombination (HR) is essential for the accurate repair of DNA double-strand breaks (DSBs), potentially lethal lesions. HR takes place in the late S-G2 phase of the cell cycle and involves the generation of a single-stranded region of DNA, followed by strand invasion, formation of a Holliday junction, DNA synthesis using the intact strand as a template, branch migration and resolution. It is investigated that RecA/Rad51 family proteins play a central role. The breast cancer susceptibility protein Brca2 and the RecQ helicase BLM (Bloom syndrome mutated) are tumor suppressors that maintain genome integrity, at least in part, through HR.
